Subunit: TRUB2
Organism: Homo sapiens

Predicted complexes listed under this subunit:
- TRUB2, RPUSD3 [hu.MAP]
- TRUB2, FYCO1 [hu.MAP2]